# Solute transport > carrier-mediated transport > APC superfamily > metal cation transporter (NRAMP)

Organism: Zostera marina
Source: MapMan bin assignment (PLAZA 5.0)

Genes assigned to this bin (7):
Zosma01g01500 Zosma01g01520 Zosma01g35590 Zosma02g04720 Zosma03g05660 Zosma06g20860 Zosma06g22220

Identifier: 24.2.3.10
Parent bin: Solute transport > carrier-mediated transport > APC superfamily
